Pantothenate and CoA biosynthesis in Citrobacter europaeus
Subsystem of 1914243.6 (emmamglass/ProbioticsAndWomensHealth), a genome-scale metabolic model of Citrobacter europaeus. It holds 16 reactions and 24 genes.
The model file names no subsystems; reactions are grouped by the subsystem or pathway that their identifiers have in BiGG, VMH, KEGG or MetaCyc, so a group may be only a fragment of its pathway.
The model names genes by KEGG entries, such as cbra:A6J81_16970. These are probably homologs, not this organism's own genes.

1. Acetolactate Synthase (rxn33164_c), EC 2.2.1.6
   2 Pyruvate + H+ => ALCTT + CO2  (cytosol)
   Genes: cbra:A6J81_16970 or cko:CKO_03300 or cbra:A6J81_13000 or msa:Mycsm_04004 or cbra:A6J81_17420 or cbra:A6J81_17415 or cbra:A6J81_16965 or rub:GBA63_11955

2. 2,3-Dihydroxy-3-Methylbutanoate:Nadp+ Oxidoreductase (Isomerizing) (rxn33637_c), EC 1.1.1.86
   NADPH + H+ + ALCTT <=> NADP + 2,3-Dihydroxy-isovalerate  (cytosol)
   Genes: cie:AN232_04140

3. 2,3-Dihydroxy-3-methylbutanoate hydro-lyase (rxn32553_c), EC 4.2.1.9
   2,3-Dihydroxy-isovalerate => H2O + 3-Methyl-2-oxobutanoate  (cytosol)
   Genes: cbra:A6J81_16955

4. 3-CH3-2-OXOBUTANOATE-OH-CH3-XFER-RXN (rxn30578_c), EC 2.1.2.11
   H2O + 3-Methyl-2-oxobutanoate + 5-10-Methylenetetrahydrofolate <=> 2-Dehydropantoate + Tetrahydrofolate  (cytosol)
   Genes: cbra:A6J81_12705

5. (R)-Pantoate:NADP+ 2-oxidoreductase (rxn37906_c), EC 1.1.1.169
   NADP + Pantoate <=> NADPH + H+ + 2-Dehydropantoate  (cytosol)
   Genes: fsi:Flexsi_1853 or cbra:A6J81_11090 or sdz:Asd1617_00381

6. ATP:pantothenate 4'-phosphotransferase (rxn02128_c), EC 2.7.1.33, 2.7.1.34
   Pantetheine + ATP <=> Phosphopantetheine + ADP + H+  (cytosol)
   Genes: cbra:A6J81_15830

7. [Acyl-carrier-protein] 4'-pantetheine-phosphohydrolase (rxn06022_c), EC 3.1.4.14
   H2O + ACP <=> apo-ACP + 2 H+ + Phosphopantetheine  (cytosol)
   Genes: cbra:A6J81_11210

8. Pantetheine-Phosphate Adenylyltransferase (rxn32643_c), EC 2.7.7.3
   ATP + Phosphopantetheine => PPi + Dephospho-CoA  (cytosol)
   Genes: cbra:A6J81_17785

9. Dephospho-Coa Kinase (rxn33067_c), EC 2.7.1.24
   Dephospho-CoA + ATP => ADP + CoA + H+  (cytosol)
   Genes: cbra:A6J81_12870 or asu:Asuc_0609

10. Dephospho-CoA nucleotidohydrolase (rxn02176_c), EC 3.6.1.9
   H2O + Dephospho-CoA <=> AMP + 2 H+ + Phosphopantetheine  (cytosol)
   Genes: cbra:A6J81_22160

11. CoA:apo-[acyl-carrier-protein] pantetheinephosphotransferase (rxn06023_c), EC 2.7.8.-, 2.7.8.7
   apo-ACP + CoA <=> Adenosine 3-5-bisphosphate + ACP  (cytosol)
   Genes: orb:IPMB12_02670 or cbra:A6J81_23530 or cbra:A6J81_18580

12. ATP:pantothenate 4'-phosphotransferase (rxn03047_c), EC 2.7.1.33
   N-Pantothenoylcysteine + ATP <=> ADP + H+ + (R)-4'-Phosphopantothenoyl-L-cysteine  (cytosol)
   Genes: cbra:A6J81_15830

13. N-[(R)-4'-Phosphopantothenoyl]-L-cysteine carboxy-lyase (rxn02341_c), EC 4.1.1.36
   (R)-4'-Phosphopantothenoyl-L-cysteine + H+ => Phosphopantetheine + CO2  (cytosol)
   Genes: cbra:A6J81_17760

14. ATP:pantothenate 4-phosphotransferase (R03018_c)
   PAN [extracellular] + H2O [cytosol] + ATP [cytosol] => ADP [cytosol] + Phosphate [cytosol] + H+ [cytosol] + PAN [cytosol]

15. ATP:pantothenate 4'-phosphotransferase (rxn12510_c), EC 2.7.1.33
   PAN + ATP <=> ADP + H+ + 4-phosphopantothenate  (cytosol)
   Genes: cbra:A6J81_15830

16. (R)-4'-Phosphopantothenate:L-Cysteine Ligase (rxn09177_c), EC 6.3.2.5
   4-phosphopantothenate + CTP + L-Cysteine => PPi + CMP + 2 H+ + (R)-4'-Phosphopantothenoyl-L-cysteine  (cytosol)
   Genes: cbra:A6J81_17760